Nitrotoluene degradation - Sulfuricurvum kujiense
KEGG pathway sku00633
Organism: Sulfuricurvum kujiense (Prokaryotes > Bacteria > Campylobacterota > Sulfuricurvum)
The steps and any description are KEGG's general ones. This genome's genes are matched to them by orthology.
Class: Metabolism > Xenobiotics biodegradation and metabolism

Reactions:
* Trinitrotoluene => 4-Hydroxylamino-2,6-dinitrotoluene. Trinitrotoluene + 2 NADPH + 2 H+ <=> 4-Hydroxylamino-2,6-dinitrotoluene + 2 NADP+ + H2O (R08014, EC 1.-.-.-). Catalysed by N-ethylmaleimide reductase: Sulku_1778.
* 2,4-Diamino-6-nitrotoluene <=> 2,4-Diamino-6-hydroxylaminotoluene (R08034, EC 1.12.99.6, 1.2.7.1). Catalysed by pyruvate ferredoxin oxidoreductase alpha subunit: Sulku_2330; pyruvate ferredoxin oxidoreductase beta subunit: Sulku_2329; pyruvate ferredoxin oxidoreductase delta subunit: Sulku_2331; uptake hydrogenase small subunit: Sulku_2054.
* Trinitrotoluene => 4-Hydroxylamino-2,6-dinitrotoluene. Trinitrotoluene + 2 NADH + 2 H+ <=> 4-Hydroxylamino-2,6-dinitrotoluene + 2 NAD+ + H2O (R08017, EC 1.-.-.-). Catalysed by N-ethylmaleimide reductase: Sulku_1778.
* Trinitrotoluene => 2-Hydroxylamino-4,6-dinitrotoluene. Trinitrotoluene + 2 NADH + 2 H+ <=> 2-Hydroxylamino-4,6-dinitrotoluene + 2 NAD+ + H2O (R08042, EC 1.-.-.-). Catalysed by N-ethylmaleimide reductase: Sulku_1778.

Compounds on the reference map, across all species:
4-Cresol; (S)-Methylmalonate semialdehyde; 2,4-Dinitrotoluene; 2,4-Diaminotoluene; Trinitrotoluene; 4-Hydroxylamino-2,6-dinitrotoluene; 2-Hydroxylamino-4,6-dinitrotoluene; 4-Amino-2,6-dinitrotoluene; 2-Amino-4,6-dinitrotoluene; 2,4-Diamino-6-nitrotoluene; 2,6-Diamino-4-nitrotoluene; 2-Amino-4-nitrotoluene; 2,4-Diamino-6-hydroxylaminotoluene; 2,4,6-Triaminotoluene; 2,4,6-Trihydroxytoluene; 2,4-Dihydroxylamino-6-nitrotoluene; 4-Amino-2-hydroxylamino-6-nitrotoluene; 4,4',6,6'-Tetranitro-2,2'-azoxytoluene; 2,4',6,6'-Tetranitro-2',4-azoxytoluene; 2,2',6,6'-Tetranitro-4,4'-azoxytoluene; 2-Amino-5-hydroxyl-4-hydroxylamino-6-nitrotoluene; 4-Acetamido-2-amino-6-nitrotoluene; 4-Methyl-5-nitrocatechol; 2-Hydroxy-5-methylquinone; 2,4,5-Trihydroxytoluene; cis,cis-2,4-Dihydroxy-5-methyl-6-oxo-2,4-hexadienoate; 4-Amino-2-nitrotoluene

Related pathways:
* Valine, leucine and isoleucine degradation; Toluene degradation
